Organism: Schrenkiella parvula
Source: MapMan bin assignment (PLAZA 5.0)

Genes assigned to this bin (2):
- Sp7g00580
- SpUn0010_0060

MapMan bin: RNA biosynthesis > RNA polymerase II-dependent transcription > transcription initiation > TFIIh basal transcription factor complex > core module > component SSL2/XPB
Identifier: 15.3.3.5.1.3
Parent bin: RNA biosynthesis > RNA polymerase II-dependent transcription > transcription initiation > TFIIh basal transcription factor complex > core module
